Gut microbiome atlas model msp_1745: Thiamine metabolism
Organism: Candidatus Melainabacteria bacterium js4906-23-3 S14 33 15 (metagenomic species pangenome msp_1745)
8 reactions.
The model file names no subsystems; reactions are grouped by the subsystem or pathway that their identifiers have in BiGG, VMH, KEGG or MetaCyc, so a group may be only a fragment of its pathway.

1. ATP:4-methyl-5-(2-hydroxyethyl)-thiazole 2-phosphotransferase, EC 2.7.1.50
   ATP + 4-Methyl-5--2-hydroxyethyl-thiazole → ADP + 4-Methyl-5--2-phosphoethyl-thiazole  (cytosol)

2. 2-Methyl-4-amino-5-hydroxymethylpyrimidine-diphosphate:4-methyl-5-, EC 2.5.1.3
   H+ + 4-Methyl-5--2-phosphoethyl-thiazole + 4-Amino-2-methyl-5-diphosphomethylpyrimidine ⇌ PPi + Thiamine phosphate  (cytosol)

3. ATP:thiamin-phosphate phosphotransferase, EC 2.7.4.16
   ATP + Thiamine phosphate ⇌ ADP + TPP  (cytosol)

4. Thiamin diphosphate phosphohydrolase, EC 3.6.1.15
   H2O + TPP → Phosphate + H+ + Thiamine phosphate  (cytosol)

5. thiamin phosphatase, extracellular, EC 3.1.3.-, 3.1.3.2
   H2O + Thiamine phosphate → Phosphate + H+ + Thiamin  (cytosol)

6. ATP:4-amino-2-methyl-5-phosphomethylpyrimidine phosphotransferase, EC 2.7.4.7
   ATP + 4-Amino-5-phosphomethyl-2-methylpyrimidine ⇌ ADP + 4-Amino-2-methyl-5-diphosphomethylpyrimidine  (cytosol)

7. 1-Deoxy-D-xylulose-5-phosphate pyruvate-lyase (carboxylating), EC 2.2.1.7
   Pyruvate + H+ + Glyceraldehyde3-phosphate → CO2 + 1-deoxy-D-xylulose5-phosphate  (cytosol)

8. L-cysteine:[ThiI] sulfurtransferase, EC 2.8.1.7
   L-Cysteine + C15811 ⇌ L-Alanine + C15812  (cytosol)